# Carbohydrate metabolism > galactose metabolism

Organism: Sorghum bicolor
Source: MapMan bin assignment (PLAZA 5.0)

Carbohydrate metabolism > galactose metabolism > D-galactokinase (1):
LOC8079681

Identifier: 3.7
Parent bin: Carbohydrate metabolism
Child terms with annotated genes: Carbohydrate metabolism > galactose metabolism > D-galactokinase (1)
